Alcoholism - Neomonachus schauinslandi (Hawaiian monk seal)
KEGG pathway nsu05034
Organism: Neomonachus schauinslandi (Hawaiian monk seal) (Eukaryotes > Animals > Mammals > Carnivora)
The steps and any description are KEGG's general ones. This genome's genes are matched to them by orthology.
Class: Human Diseases > Substance dependence

Alcoholism, also called dependence on alcohol (ethanol), is a chronic relapsing disorder that is progressive and has serious detrimental health outcomes. As one of the primary mediators of the rewarding effects of alcohol, dopaminergic ventral tegmental area (VTA) projections to the nucleus accumbens (NAc) have been identified. Acute exposure to alcohol stimulates dopamine release into the NAc, which activates D1 receptors, stimulating PKA signaling and subsequent CREB-mediated gene expression, whereas chronic alcohol exposure leads to an adaptive downregulation of this pathway, in particular of CREB function. The decreased CREB function in the NAc may promote the intake of drugs of abuse to achieve an increase in reward and thus may be involved in the regulation of positive affective states of addiction. PKA signaling also affects NMDA receptor activity and may play an important role in neuroadaptation in response to chronic alcohol exposure.

## Interactions and regulation (reference wiring, genes placed by orthology)
  Key: -> activation, -| inhibition, => induced expression, =| repressed expression, --- binding, -+- dissociation, ..> indirect effect, -/- lost interaction, ... state change.
  Ethanol -| GRIN1 group (GRIN1, GRIN2A, GRIN2B, GRIN2C, GRIN2D, GRIN3A, GRIN3B)
  HDAC1 group (HDAC1, HDAC2, HDAC3, HDAC4, HDAC5, HDAC7, HDAC8, HDAC9, HDAC10, HDAC11, 110578860 [HDAC1_2]) --- the complex of 110572105 [H2A] group (110572105 [H2A], 110577892 [H2A], 110580854 [H2A], 110584164 [H2A], 110586373 [H2A], 110586609 [H2A], 110586859 [H2A], 110586874 [H2A], 110589322 [H2A], 110591142 [H2A], 110592591 [H2A], 123323406 [H2A], 123323407 [H2A], 123323827 [H2A], 123323855 [H2A], 123324562 [H2A], 123324563 [H2A], 123325492 [H2A], 123325517 [H2A], 123325526 [H2A], 123325527 [H2A], 123325528 [H2A]) + 110570026 [H2B] group (110570026 [H2B], 110578172 [H2B], 110578552 [H2B], 110582778 [H2B], 110583620 [H2B], 110583630 [H2B], 110586611 [H2B], 110586648 [H2B], 110586875 [H2B], 110589700 [H2B], 123323183 [H2B], 123323756 [H2B], 123323826 [H2B], 123324586 [H2B], 123325493 [H2B], 123325518 [H2B], 123325519 [H2B])
  HAT1/110570999 [HAT1] --- the complex of 110578550 [H4] group (110578550 [H4], 110580915 [H4], 110586612 [H4], 110586616 [H4], 123323918 [H4], 123323931 [H4], 123325520 [H4], 123325521 [H4]) + H3-4 group (H3-4, 110571397 [H3], 110578551 [H3], 110581843 [H3], 110585342 [H3], 110586608 [H3], 110588638 [H3], 123325487 [H3], 123325490 [H3], 123325491 [H3], 123325513 [H3], 123325515 [H3], 123325516 [H3])
  Dopamine -> DRD2; DRD1
  DRD2 -> GNAI2 group (GNAI2, GNAI1, GNAI3, GNAO1, GNB1, GNB2, GNB3, GNB4, GNB5, GNG2, GNG3, GNG4, GNG5, GNG7, GNG8, GNG10, GNG11, GNG12, GNGT1, GNGT2, 110575312 [GNG5], 110590844 [GNG5], 110582181 [GNG10], 110588574 [GNG10], 110583870 [GNG11], 110587626 [GNG12], 110588681 [GNG12], 110588033 [GNG13], 123323680 [GNG13])
  GNAI2 group -> ADCY5
  ADCY5 -> 3',5'-Cyclic AMP
  3',5'-Cyclic AMP -> PRKACB/PRKACA
  PRKACB/PRKACA -> CREB1 group (CREB1, ATF2, ATF4, CREB3L4, CREB3L1, CREB3, CREB3L2, CREB3L3, CREB5, ATF6B) (phosphorylation)
  CREB1 group => CRH; NPY; BDNF
  BDNF -> NTRK2
  DRD1 -> 110569839 [GNAS]/110569914 [GNAS]
  110569839 [GNAS]/110569914 [GNAS] -> ADCY5
  Ethanol -| SLC29A2/SLC29A1/SLC29A3
  Adenosine -> ADORA2A/ADORA2B
  ADORA2A/ADORA2B -> 110569839 [GNAS]/110569914 [GNAS]
  SOS1/SOS2 -> HRAS group (HRAS, KRAS, NRAS, 123323805 [HRAS])
  HRAS group -> ARAF/BRAF/RAF1
  ARAF/BRAF/RAF1 -> MAP2K1 (phosphorylation)
  MAP2K1 -> MAPK1/MAPK3 (phosphorylation)
  MAPK1/MAPK3 => PDYN (indirect effect)
  CALM1 group (CALM1, CALM3, CALML6, CALML4, CALML5, CALM2, 110580773 [CALM], 110586587 [CALM], 110592076 [CALM], 110592156 [CALM], 110592210 [CALM]) -> CAMKK1/CAMKK2; HRAS group
  MAPK1/MAPK3 -> CREB1 group (indirect effect)
  CREB1 group => FOSB
  CAMKK1/CAMKK2 -> CAMK4
  CAMK4 -> CREB1 group (phosphorylation)
  PKIA -| PRKACB/PRKACA
  PRKACB/PRKACA -> PPP1R1B; GRIN1 group (phosphorylation)
  PPP1R1B -| PPP1CA/PPP1CB/PPP1CC
  PPP1CA/PPP1CB/PPP1CC -| GRIN1 group (dephosphorylation)

## Genes
  MAOB (110573035): amine oxidase [flavin-containing] B [K00274; EC 1.4.3.4]
  MAOA (110573394): amine oxidase [flavin-containing] A [K00274; EC 1.4.3.4]
  TH (110576077): tyrosine 3-monooxygenase isoform X1 [K00501; EC 1.14.16.2]
  CAMKK1 (110593004): calcium/calmodulin-dependent protein kinase kinase 1 [K00908; EC 2.7.11.17]
  DDC (110592621): aromatic-L-amino-acid decarboxylase [K01593; EC 4.1.1.28, 4.1.1.105]
  CALM1 (110571658): calmodulin-1 [K02183]
  CALM3 (110572919): calmodulin-3 [K02183]
  CALML6 (110575336): calmodulin-like protein 6 [K02183]
  110580773: calmodulin-A-like [K02183]
  CALML4 (110583920): LOW QUALITY PROTEIN: calmodulin-like protein 4 [K02183]
  CALML5 (110586535): calmodulin-like protein 5 [K02183]
  110586587: calmodulin-like protein 3 [K02183]
  CALM2 (110590483): calmodulin-2 isoform X1 [K02183]
  110592076: calmodulin-1-like [K02183]
  110592156: calmodulin-like [K02183]
  110592210: calmodulin-1-like [K02183]
  HRAS (110582206): GTPase HRas isoform X1 [K02833]
  123323805: GTPase HRas-like [K02833]
  SOS1 (110587156): son of sevenless homolog 1 isoform X1 [K03099]
  SOS2 (110590530): son of sevenless homolog 2 isoform X1 [K03099]
  DRD1 (110588200): D(1A) dopamine receptor [K04144]
  DRD2 (110586212): D(2) dopamine receptor isoform X1 [K04145]
  ADORA2A (110578356): adenosine receptor A2a [K04266]
  ADORA2B (110584643): adenosine receptor A2b [K04267]
  PRKACB (110580659): cAMP-dependent protein kinase catalytic subunit beta [K04345; EC 2.7.11.11]
  PRKACA (110594123): cAMP-dependent protein kinase catalytic subunit alpha isoform X1 [K04345; EC 2.7.11.11]
  GNG12 (110571845): guanine nucleotide-binding protein G(I)/G(S)/G(O) subunit gamma-12 [K04347]
  110587626: guanine nucleotide-binding protein G(I)\/G(S)\/G(O) subunit gamma-12-like [K04347]
  110588681: guanine nucleotide-binding protein G(I)\/G(S)\/G(O) subunit gamma-12-like [K04347]
  BDNF (110576669): brain-derived neurotrophic factor [K04355]
  NTRK2 (110569991): BDNF/NT-3 growth factors receptor isoform X2 [K04360; EC 2.7.10.1]
  GRB2 (110572604): growth factor receptor-bound protein 2 [K04364]
  BRAF (110582758): serine/threonine-protein kinase B-raf isoform X1 [K04365; EC 2.7.11.1]
  RAF1 (110584928): RAF proto-oncogene serine/threonine-protein kinase isoform X2 [K04366; EC 2.7.11.1]
  MAP2K1 (110584045): dual specificity mitogen-activated protein kinase kinase 1 [K04368; EC 2.7.12.2]
  MAPK1 (110578336): mitogen-activated protein kinase 1 isoform X1 [K04371; EC 2.7.11.24]
  MAPK3 (110589825): mitogen-activated protein kinase 3 [K04371; EC 2.7.11.24]
  ATF4 (110578169): cyclic AMP-dependent transcription factor ATF-4 [K04374]
  ATF2 (110592390): cyclic AMP-dependent transcription factor ATF-2 isoform X1 [K04450]
  GNAO1 (110594277): guanine nucleotide-binding protein G(o) subunit alpha isoform X1 [K04534]
  GNB1 (110575102): guanine nucleotide-binding protein G(I)/G(S)/G(T) subunit beta-1 [K04536]
  GNB2 (110571879): guanine nucleotide-binding protein G(I)/G(S)/G(T) subunit beta-2 [K04537]
  GNB4 (110582429): guanine nucleotide-binding protein subunit beta-4 [K04538]
  GNB5 (110583964): guanine nucleotide-binding protein subunit beta-5 [K04539]
  GNG3 (110575905): guanine nucleotide-binding protein G(I)/G(S)/G(O) subunit gamma-3 [K04540]
  GNG4 (110586041): guanine nucleotide-binding protein G(I)/G(S)/G(O) subunit gamma-4 [K04541]
  110575312: guanine nucleotide-binding protein G(I)/G(S)/G(O) subunit gamma-5-like [K04542]
  GNG5 (110580660): guanine nucleotide-binding protein G(I)/G(S)/G(O) subunit gamma-5 [K04542]
  110590844: guanine nucleotide-binding protein G(I)/G(S)/G(O) subunit gamma-5-like [K04542]
  GNG7 (110593950): guanine nucleotide-binding protein G(I)/G(S)/G(O) subunit gamma-7 [K04543]
  GNG8 (110572795): guanine nucleotide-binding protein G(I)/G(S)/G(O) subunit gamma-8 [K04544]
  GNG10 (110581444): guanine nucleotide-binding protein G(I)/G(S)/G(O) subunit gamma-10 [K04545]
  110582181: guanine nucleotide-binding protein G(I)/G(S)/G(O) subunit gamma-10-like [K04545]
  110588574: guanine nucleotide-binding protein G(I)/G(S)/G(O) subunit gamma-10-like [K04545]
  GNG11 (110580003): guanine nucleotide-binding protein G(I)/G(S)/G(O) subunit gamma-11 [K04546]
  110583870: guanine nucleotide-binding protein G(I)/G(S)/G(O) subunit gamma-11-like [K04546]
  110588033: guanine nucleotide-binding protein G(I)/G(S)/G(O) subunit gamma-13 [K04547]
  123323680: guanine nucleotide-binding protein G(I)/G(S)/G(O) subunit gamma-13 [K04547]
  GNGT1 (110579839): guanine nucleotide-binding protein G(T) subunit gamma-T1 [K04548]
  GNGT2 (110592985): guanine nucleotide-binding protein G(I)/G(S)/G(O) subunit gamma-T2 isoform X1 [K04549]
  GNAI2 (110577535): guanine nucleotide-binding protein G(i) subunit alpha-2 [K04630]
  GNAI1 (110579950): guanine nucleotide-binding protein G(i) subunit alpha-1 isoform X1 [K04630]
  GNAI3 (110580654): guanine nucleotide-binding protein G(i) subunit alpha-3 [K04630]
  110569839: neuroendocrine secretory protein 55 [K04632]
  110569914: guanine nucleotide-binding protein G(s) subunit alpha isoforms XLas isoform X1 [K04632]
  SLC6A3 (110577687): solute carrier family 6 (neurotransmitter transporter, dopamine) member 3 [K05036]
  GRIN1 (110581308): glutamate receptor ionotropic, NMDA 1 [K05208]
  GRIN2A (110587916): glutamate receptor ionotropic, NMDA 2A [K05209]
  GRIN2B (110580897): glutamate receptor ionotropic, NMDA 2B [K05210]
  GRIN2C (110572538): glutamate receptor ionotropic, NMDA 2C isoform X1 [K05211]
  GRIN2D (110572698): glutamate receptor ionotropic, NMDA 2D [K05212]
  GRIN3A (110581496): glutamate receptor ionotropic, NMDA 3A [K05213]
  GRIN3B (110594096): glutamate receptor ionotropic, NMDA 3B [K05214]
  NPY (110580071): pro-neuropeptide Y [K05232]
  CRH (110579033): corticotropin-releasing hormone [K05256]
  CAMK4 (110588632): calcium/calmodulin-dependent protein kinase type IV [K05869; EC 2.7.11.17]
  CREB1 (110592296): cyclic AMP-responsive element-binding protein 1 isoform X2 [K05870]
  HDAC1 (110575214): LOW QUALITY PROTEIN: histone deacetylase 1 [K06067; EC 3.5.1.98]
  110578860: histone deacetylase 1-like [K06067; EC 3.5.1.98]
  HDAC2 (110583689): histone deacetylase 2 [K06067; EC 3.5.1.98]
  PPP1CA (110576035): serine/threonine-protein phosphatase PP1-alpha catalytic subunit isoform X1 [K06269; EC 3.1.3.16]
  PPP1CB (110587585): serine/threonine-protein phosphatase PP1-beta catalytic subunit [K06269; EC 3.1.3.16]
  PPP1CC (110588340): serine/threonine-protein phosphatase PP1-gamma catalytic subunit isoform X1 [K06269; EC 3.1.3.16]
  SHC1 (110573574): SHC-transforming protein 1 isoform X1 [K06279]
  CAMKK2 (110588219): calcium/calmodulin-dependent protein kinase kinase 2 [K07359; EC 2.7.11.17]
  GNB3 (110581074): guanine nucleotide-binding protein G(I)/G(S)/G(T) subunit beta-3 [K07825]
  GNG2 (110590624): guanine nucleotide-binding protein G(I)/G(S)/G(O) subunit gamma-2 [K07826]
  KRAS (110580861): GTPase KRas isoform X1 [K07827]
  NRAS (110580342): GTPase NRas [K07828]
  ADCY5 (110582647): adenylate cyclase type 5 [K08045; EC 4.6.1.1]
  SLC18A1 (110588572): MFS transporter, DHA1 family, solute carrier family 18 (vesicular amine transporter), member A1/2 [K08155]
  SLC18A2 (110589217): MFS transporter, DHA1 family, solute carrier family 18 (vesicular amine transporter), member A1/2 [K08155]
  ARAF (110571460): serine/threonine-protein kinase A-Raf isoform X1 [K08845; EC 2.7.11.1]
  FOSB (110572768): protein FosB [K09029]
  CREB5 (110580150): cyclic AMP-responsive element-binding protein 5 [K09047]
  CREB3L4 (110573501): cyclic AMP-responsive element-binding protein 3-like protein 4 [K09048]
  CREB3L1 (110575757): cyclic AMP-responsive element-binding protein 3-like protein 1 [K09048]
  CREB3 (110581463): cyclic AMP-responsive element-binding protein 3 isoform X2 [K09048]
  CREB3L2 (110582887): cyclic AMP-responsive element-binding protein 3-like protein 2 [K09048]
  CREB3L3 (110593955): cyclic AMP-responsive element-binding protein 3-like protein 3 [K09048]
  ATF6B (110586851): LOW QUALITY PROTEIN: cyclic AMP-dependent transcription factor ATF-6 beta [K09049]
  110572105: histone H2A.Z [K11251]
  110577892: histone H2A type 1-E isoform X1 [K11251]
  110580854: histone H2A.J [K11251]
  110584164: histone H2A-Bbd type 2\/3-like [K11251]
  110586373: histone H2AX [K11251]
  110586609: histone H2A type 1-B [K11251]
  110586859: histone H2A type 1-J isoform X1 [K11251]
  110586874: histone H2A type 1-E [K11251]
  110589322: core histone macro-H2A.2 [K11251]
  110591142: core histone macro-H2A.1 isoform X1 [K11251]
  110592591: histone H2A.V isoform X1 [K11251]
  123323406: histone H2A-Bbd type 2\/3-like [K11251]
  123323407: histone H2A-Bbd type 2\/3 [K11251]
  123323827: histone H2A type 2-C-like [K11251]
  123323855: histone H2A-Bbd type 1-like [K11251]
  123324562: histone H2A type 2-B [K11251]
  123324563: histone H2A type 2-C [K11251]
  123325492: histone H2A type 1-E isoform X1 [K11251]
  123325517: histone H2A type 1-E [K11251]
  123325526: histone H2A type 1-E [K11251]
  123325527: histone H2A type 1-H-like [K11251]
  123325528: histone H2A type 1-H [K11251]
  110570026: late histone H2B.L4-like [K11252]
  110578172: late histone H2B.L4-like [K11252]
  110578552: histone H2B type 2-F [K11252]
  110582778: histone H2B type 2-E1 [K11252]
  110583620: histone H2B type 1-A [K11252]
  110583630: histone H2B type 1-A-like [K11252]
  110586611: histone H2B type 1-B [K11252]
  110586648: histone H2B type 1-K [K11252]
  110586875: histone H2B type 1-K [K11252]
  110589700: histone H2B subacrosomal variant-like [K11252]
  123323183: histone H2B type 1-C/E/F/G/I [K11252]
  123323756: probable histone H2B 4 [K11252]
  123323826: histone H2B type 2-E [K11252]
  123324586: histone H2B type 2-E [K11252]
  123325493: histone H2B type 1-C/E/F/G/I-like [K11252]
  123325518: histone H2B type 1-C/E/F/G/I [K11252]
  123325519: histone H2B type 1-C/E/F/G/I [K11252]
  110571397: histone H3.3A isoform X1 [K11253]
  110578551: histone H3 [K11253]
  H3-4 (110580256): histone H3.1 [K11253]
  110581843: histone H3.3A [K11253]
  110585342: histone H3.3A-like [K11253]
  110586608: histone H3.1 [K11253]
  110588638: histone H3.3C-like [K11253]
  123325487: histone H3.3-like [K11253]
  123325490: uncharacterized protein LOC123325490 [K11253]
  123325491: histone H3.1 [K11253]
  123325513: LOW QUALITY PROTEIN: uncharacterized protein LOC123325513 [K11253]
  123325515: histone H3.1 [K11253]
  123325516: histone H3.1 [K11253]
  110578550: histone H4 [K11254]
  110580915: histone H4 [K11254]
  110586612: histone H4 [K11254]
  110586616: histone H4 [K11254]
  123323918: histone H4 [K11254]
  123323931: histone H4 [K11254]
  123325520: histone H4 [K11254]
  123325521: histone H4 [K11254]
  110570999: histone acetyltransferase type B catalytic subunit-like [K11303; EC 2.3.1.48]
  HAT1 (110591894): histone acetyltransferase type B catalytic subunit [K11303; EC 2.3.1.48]
  HDAC3 (110591309): histone deacetylase 3 isoform X1 [K11404; EC 3.5.1.98]
  HDAC8 (110572396): histone deacetylase 8 [K11405; EC 3.5.1.98]
  HDAC4 (110570931): histone deacetylase 4 isoform X1 [K11406; EC 3.5.1.98]
  HDAC5 (110573296): histone deacetylase 5 isoform X1 [K11406; EC 3.5.1.98]
  HDAC7 (110593599): histone deacetylase 7 [K11408; EC 3.5.1.98]
  HDAC9 (110580081): histone deacetylase 9 isoform X1 [K11409; EC 3.5.1.98]
  HDAC11 (110584892): histone deacetylase 11 isoform X2 [K11418; EC 3.5.1.98]
  SLC29A2 (110576012): solute carrier family 29 (equilibrative nucleoside transporter), member 1/2/3 [K15014]
  SLC29A1 (110582058): solute carrier family 29 (equilibrative nucleoside transporter), member 1/2/3 [K15014]
  SLC29A3 (110589402): solute carrier family 29 (equilibrative nucleoside transporter), member 1/2/3 [K15014]
  PPP1R1B (110593057): protein phosphatase 1 regulatory subunit 1B [K15494]
  PDYN (110579674): proenkephalin B (prodynorphin) [K15840]
  PKIA (110578654): cAMP-dependent protein kinase inhibitor alpha [K15985]
  SHC2 (110594105): SHC-transforming protein 2 [K17447]
  SHC3 (110584374): SHC-transforming protein 3 [K17448]
  SHC4 (110584023): SHC-transforming protein 4 [K17449]
  HDAC10 (110577975): polyamine deacetylase HDAC10 [K18671; EC 3.5.1.98]
